cytokinin-O-glucosides biosynthesis

Organism: Medicago truncatula
Source: MtruncatulaCyc table of 20230103 (computationally predicted pathway/genome database)

Reaction steps:
1. UDP-α-D-glucose + dihydrozeatin-9-N-glucoside => H+ + dihydrozeatin-9-N-glucoside-O-glucoside + UDP (EC 2.4.1; RXN-4737)
   no enzyme is linked to this step in the database
2. UDP-α-D-glucose + cis-zeatin => cis-zeatin-O-glucoside + H+ + UDP (EC 2.4.1.215; RXN-4735)
   enzyme: UDP-glucose:cis-zeatin O-β-D-glucosyltransferase, encoded by MtrunA17_Chr1g0179901, MtrunA17_Chr2g0329111, MtrunA17_Chr3g0106231, MtrunA17_Chr4g0011051, MtrunA17_Chr4g0066141, MtrunA17_Chr4g0066251, MtrunA17_Chr5g0419761, MtrunA17_Chr5g0419771, MtrunA17_Chr5g0432741, MtrunA17_Chr7g0265041, MtrunA17_Chr7g0265051, MtrunA17_Chr7g0265101, MtrunA17_Chr7g0265111, MtrunA17_Chr7g0265141, MtrunA17_Chr7g0265151, MtrunA17_Chr7g0272701, MtrunA17_Chr7g0275681
3. UDP-α-D-glucose + dihydrozeatin => H+ + dihydrozeatin-O-glucoside + UDP (EC 2.4.1; RXN-4726)
   no enzyme is linked to this step in the database
4. UDP-α-D-glucose + trans-zeatin => H+ + trans-zeatin-O-glucoside + UDP (EC 2.4.1.203; RXN-4723)
   enzyme: UDP-glucose:trans-zeatin O-β-D-glucosyltransferase, encoded by MtrunA17_Chr1g0159551, MtrunA17_Chr1g0159561, MtrunA17_Chr1g0173121, MtrunA17_Chr1g0179901, MtrunA17_Chr3g0106231, MtrunA17_Chr4g0011051, MtrunA17_Chr4g0066141, MtrunA17_Chr4g0066251, MtrunA17_Chr5g0419761, MtrunA17_Chr5g0419771, MtrunA17_Chr5g0432741, MtrunA17_Chr7g0265041, MtrunA17_Chr7g0265051, MtrunA17_Chr7g0265101, MtrunA17_Chr7g0265111, MtrunA17_Chr7g0265141, MtrunA17_Chr7g0265151, MtrunA17_Chr7g0272701, MtrunA17_Chr7g0275681, MtrunA17_Chr8g0382021

Genes (21): MtrunA17_Chr1g0179901, MtrunA17_Chr2g0329111, MtrunA17_Chr3g0106231, MtrunA17_Chr4g0011051, MtrunA17_Chr4g0066141, MtrunA17_Chr4g0066251, MtrunA17_Chr5g0419761, MtrunA17_Chr5g0419771, MtrunA17_Chr5g0432741, MtrunA17_Chr7g0265041, MtrunA17_Chr7g0265051, MtrunA17_Chr7g0265101, MtrunA17_Chr7g0265111, MtrunA17_Chr7g0265141, MtrunA17_Chr7g0265151, MtrunA17_Chr7g0272701, MtrunA17_Chr7g0275681, MtrunA17_Chr1g0159551, MtrunA17_Chr1g0159561, MtrunA17_Chr1g0173121, MtrunA17_Chr8g0382021

Identifier: PWY-2902
Pathway class: Cytokinin Biosynthesis; Metabolic Clusters
Linked pathways: dihydrozeatin-9-N-glucoside -> cytokinins 9-N-glucoside biosynthesis; trans-zeatin -> trans-zeatin biosynthesis; cis-zeatin -> cis-zeatin biosynthesis
Evidence in the reference record: experimental
References: PMID 15342621

Summary (from the reference record of this pathway):
Glucosylation of cytokinins is a well recognized modification that is thought to play an important role in hormonal homeostasis. Several types of cytokinins conjugation exist which render cytokinins inactive: O-xylosylation, O-glucosylation, and N-glucosylation. Zeatin-O-glucoside occurs in all plants examined and is thought to be important in transport, storage, and protection against zeatin oxidases [PMID 4214594]. These suggested role are supported by the findings that O-glucosylation is reversible (these conjugates can be converted back into active cytokinins by β-glucosidases [PMID 8235622]), and the O-glucosides are resistant to cleavage of the N6-side chain by cytokinin oxidases [PMID 12721786]. To date a number of genes encoding UDP-O-glucosyltransferases have been characterized in several plants. The genetic manipulation leading to controlled expression of those enzymes should allow a more precise assessment of the function of O-glucosylated cytokinins in regulating growth and development [PMID 9874810].
